Valine, leucine, and isoleucine metabolism in Shewanella violacea DSS12
Subsystem of EMBL GEMs Shewanella violacea DSS12, a genome-scale metabolic model of Shewanella violacea DSS12. It holds 22 reactions and 20 genes.
The model file names no subsystems; reactions are grouped by the subsystem or pathway that their identifiers have in BiGG, VMH, KEGG or MetaCyc, so a group may be only a fragment of its pathway.

- H2O + (S)-3-Hydroxyisobutyryl-CoA -> CoA + H+ + 3-Hydroxy-2-methylpropanoate in the cytosol. 3-hydroxyisobutyryl-CoA hydrolase (EC 3.1.2.4), encoded by WP_013049635.1.
- NAD+ + 3-Hydroxy-2-methylpropanoate -> H+ + NADH + (S)-Methylmalonate semialdehyde in the cytosol. 3-hydroxyisobutyrate dehydrogenase (EC 1.1.1.35), encoded by WP_013052366.1.
- O2 + 2 Isobutyryl-CoA -> 2 H2O + 2 2-Methylprop-2-enoyl-CoA in the cytosol. Acyl CoA dehydrogenase  isobutyryl CoA (EC 1.3.99.2), encoded by WP_013052369.1.
- (R)-2,3-Dihydroxy-3-methylbutanoate -> 3-Methyl-2-oxobutanoate + H2O in the cytosol. Dihydroxy-acid dehydratase (2,3-dihydroxy-3-methylbutanoate) (EC 4.2.1.9), encoded by WP_013050812.1 or WP_013053128.1.
- 3-Methyl-2-oxobutanoate + Acetyl-CoA + H2O -> 3-Carboxy-3-hydroxy-4-methylpentanoate + CoA + H+ in the cytosol. 2-isopropylmalate synthase (EC 2.3.3.13), encoded by WP_013053312.1.
- 2-Isopropylmaleate + H2O <-> 3-Carboxy-3-hydroxy-4-methylpentanoate in the cytosol. 2-isopropylmalate hydratase (EC 4.2.1.33), encoded by WP_013053309.1 and WP_013053310.1.
- H2O + NAD+ + L-Valine <-> 3-Methyl-2-oxobutanoate + H+ + NADH + Ammonium in the cytosol. Valine dehydrogenase (EC 1.4.1.23, 1.4.1.9), encoded by WP_013051094.1.
- 2-Oxoglutarate + L-Valine <-> 3-Methyl-2-oxobutanoate + L-Glutamate in the cytosol. Valine transaminase (EC 2.6.1.6), encoded by WP_013053129.1 or WP_013053218.1.
- 3-Methyl-2-oxobutanoate + L-Alanine -> Pyruvate + L-Valine in the cytosol. Valine-pyruvate aminotransferase (EC 2.6.1.66), encoded by WP_013052216.1.
- 2-Oxobutanoate + H+ + Pyruvate -> (S)-2-Aceto-2-hydroxybutanoate + CO2 in the cytosol. 2-aceto-2-hydroxybutanoate synthase (EC 2.2.1.6), encoded by (WP_013051867.1 and WP_013051868.1) or (WP_013053130.1 and WP_013053131.1).
- (S)-2-Aceto-2-hydroxybutanoate + H+ + NADPH <-> (R)-2,3-Dihydroxy-3-methylpentanoate + NADP+ in the cytosol. Ketol-acid reductoisomerase (2-Acetolactate) (EC 1.1.1.86), encoded by WP_013053133.1.
- (R)-2,3-Dihydroxy-3-methylpentanoate -> (S)-3-Methyl-2-oxopentanoate + H2O in the cytosol. Dihydroxy-acid dehydratase (2,3-dihydroxy-3-methylpentanoate) (EC 4.2.1.9), encoded by WP_013050812.1 or WP_013053128.1.
- 2-Oxoglutarate + L-Isoleucine <-> (S)-3-Methyl-2-oxopentanoate + L-Glutamate in the cytosol. Isoleucine transaminase (EC 2.6.1.42), encoded by WP_013053129.1 or WP_013053218.1.
- 2-Oxoglutarate + L-Leucine <-> 4-Methyl-2-oxopentanoate + L-Glutamate in the cytosol. Leucine transaminase (EC 2.6.1.67), encoded by WP_013053218.1.
- 4-Methyl-2-oxopentanoate + L-Glutamate -> 2-Oxoglutarate + L-Leucine in the cytosol. Leucine transaminase (irreversible) (EC 2.6.1.67), encoded by WP_013053129.1.
- H2O + L-Leucine + NAD+ <-> 4-Methyl-2-oxopentanoate + H+ + NADH + Ammonium in the cytosol. L leucine dehydrogenase (EC 1.4.1.9), encoded by WP_013051094.1.
- H+ + 2 Pyruvate -> (S)-2-Acetolactate + CO2 in the cytosol. Acetolactate synthase (EC 2.2.1.6), encoded by (WP_013051867.1 and WP_013051868.1) or (WP_013053130.1 and WP_013053131.1).
- (R)-2,3-Dihydroxy-3-methylbutanoate + NADP+ <-> (S)-2-Acetolactate + H+ + NADPH in the cytosol. Ketol-acid reductoisomerase (2,3-dihydroxy-3-methylbutanoate) (EC 1.1.1.86), encoded by WP_013053133.1.
- 3-Carboxy-2-hydroxy-4-methylpentanoate + NAD+ -> 3-Carboxy-4-methyl-2-oxopentanoate + H+ + NADH in the cytosol. 3-isopropylmalate dehydrogenase (EC 1.1.1.85), encoded by WP_041420482.1.
- 3-Carboxy-4-methyl-2-oxopentanoate + H+ -> 4-Methyl-2-oxopentanoate + CO2 in the cytosol. 2-Oxo-4-methyl-3-carboxypentanoate decarboxylation (EC 1.1.1.85), encoded by WP_041420482.1 (can also be spontaneous).
- 3-Carboxy-2-hydroxy-4-methylpentanoate <-> 2-Isopropylmaleate + H2O in the cytosol. 3-isopropylmalate dehydratase (EC 4.2.1.33), encoded by WP_013053309.1 and WP_013053310.1.
- L-Threonine -> 2-Oxobutanoate + Ammonium in the cytosol. L-threonine deaminase (EC 4.3.1.19), encoded by WP_013049987.1 or WP_013053127.1.